A KEGG organism pathway
Organism: Agrobacterium larrymoorei (Prokaryotes > Bacteria > Alphaproteobacteria > Agrobacterium)
Derived from the reference map by orthology, which does not show that the pathway is active here.

Reaction sequence 1:
(1) D-Glucose 1-phosphate => dTDP-glucose. dTTP + D-Glucose 1-phosphate <=> Diphosphate + dTDP-glucose (R02328, EC 2.7.7.24). Catalysed by glucose-1-phosphate thymidylyltransferase: rfbA (CFBP5473_05020).
(2) dTDP-glucose => dTDP-4-oxo-6-deoxy-D-glucose. dTDP-glucose <=> dTDP-4-oxo-6-deoxy-D-glucose + H2O (R06513, EC 4.2.1.46). Catalysed by dTDP-glucose 4,6-dehydratase: rfbB (CFBP5473_05030).
(3) dTDP-4-oxo-6-deoxy-D-glucose <=> dTDP-4-dehydro-beta-L-rhamnose (R06514, EC 5.1.3.13). Catalysed by dTDP-4-dehydrorhamnose 3,5-epimerase: rfbC (CFBP5473_05035).
(4) dTDP-4-dehydro-beta-L-rhamnose => dTDP-L-rhamnose. dTDP-L-rhamnose + NADP+ <=> dTDP-4-dehydro-beta-L-rhamnose + NADPH + H+ (R02777, EC 1.1.1.133). Catalysed by dTDP-4-dehydrorhamnose reductase: rfbD (CFBP5473_05025).

The pathway described above: Polyketide sugar unit biosynthesis - Agrobacterium larrymoorei
KEGG pathway alf00523
Class: Metabolism > Metabolism of terpenoids and polyketides

Modules complete in this genome:
- dTDP-L-Rha biosynthesis, Glc-1P => dTDP-L-Rha (M00793)
